UMP biosynthesis via de novo pathway in Dokdonia sinensis

Class: Pyrimidine metabolism. Proteins placed by automatic annotation (unreviewed entries).

Sub-pathway: (S)-dihydroorotate from bicarbonate
Step 1 of 3: carbamoyl-phosphate synthase (glutamine-hydrolyzing) (EC 6.3.5.5); glutaminase (EC 3.5.1.2). Genes: carA (EAX61_04125, A0A3M0GJG2)
  hydrogencarbonate + L-glutamine + 2 ATP + H2O = carbamoyl phosphate + L-glutamate + 2 ADP + phosphate + 2 H(+) [RHEA:18633]
  L-glutamine + H2O = L-glutamate + NH4(+) [RHEA:15889]
Step 2 of 3: aspartate carbamoyltransferase (EC 2.1.3.2). Genes: pyrB (EAX61_10785, A0A3M0GJW3)
  carbamoyl phosphate + L-aspartate = N-carbamoyl-L-aspartate + phosphate + H(+) [RHEA:20013]

Sub-pathway: orotate from (S)-dihydroorotate (quinone route)
Step 1 of 1: dihydroorotate dehydrogenase (quinone) (EC 1.3.5.2). Genes: pyrD (EAX61_15400, A0A3M0G4Z3)
  (S)-dihydroorotate + a quinone = orotate + a quinol [RHEA:30187]

Sub-pathway: UMP from orotate
Step 1 of 2: orotate phosphoribosyltransferase (EC 2.4.2.10). Genes: pyrE (EAX61_07265, A0A3M0G6C1)
  orotidine 5'-phosphate + diphosphate = orotate + 5-phospho-alpha-D-ribose 1-diphosphate [RHEA:10380]
Step 2 of 2: orotidine-5'-phosphate decarboxylase (EC 4.1.1.23). Genes: pyrF (EAX61_15350, A0A3M0FU98)
  orotidine 5'-phosphate + H(+) = UMP + CO2 [RHEA:11596]
